Metabolic network seed_Seed107806_1 of Buchnera aphidicola subsp. Acyrthosiphon pisum (strain APS) (Acyrthosiphon pisum symbiotic bacterium): one group of reactions.

- 6-phospho-D-gluconate:NADP+ 2-oxidoreductase (decarboxylating) (rxn01115): NADP(+) + 6-phospho-D-gluconate => NADPH + CO2 + D-ribulose 5-phosphate [cytoplasm]. Genes: peg.108
- L-homoserine:NADP+ oxidoreductase (rxn01302): NADP(+) + L-homoserine <=> NADPH + H(+) + L-aspartate 4-semialdehyde [cytoplasm]. Genes: peg.193
- L-Homoserine:NAD+ oxidoreductase (rxn01301): NADH + H(+) + L-aspartate 4-semialdehyde <=> NAD(+) + L-homoserine [cytoplasm]. Genes: peg.193
- 3-Isopropylmalate:NAD+ oxidoreductase (rxn03062): NADH + (2S)-2-isopropyl-3-oxosuccinate + H(+) <=> NAD(+) + (2R,3S)-3-isopropylmalate [cytoplasm]. Genes: peg.8
- (R)-2,3-Dihydroxy-3-methylbutanoate:NADP+ oxidoreductase (isomerizing) (rxn03068): NADP(+) + (2R)-2,3-dihydroxy-3-methylbutanoate <=> NADPH + 3-hydroxy-3-methyl-2-oxobutanoate + H(+) [cytoplasm]. Genes: peg.566
- R01652 (rxn01208): (2S)-2-isopropyl-3-oxosuccinate + H(+) => CO2 + 4-methyl-2-oxopentanoate [cytoplasm]
- Shikimate:NADP+ 3-oxidoreductase (rxn01740): NADP(+) + shikimate <=> NADPH + H(+) + 3-dehydroshikimate [cytoplasm]. Genes: peg.468
- R07406 (rxn05116): (2S)-2-amino-3-oxo-4-(phosphonatooxy)butanoate(3-) + 2 H(+) => 3-amino-2-oxopropyl phosphate + CO2 [cytoplasm]
- 4-methyl-3-oxo-hexanoyl-ACP:NADP+ oxidoreductase (rxn05360): 4-methyl-3-hydroxy-hexanoyl-ACP + NADP(+) <=> 4-methyl-3-oxo-hexanoyl-ACP + NADPH [cytoplasm]. Genes: peg.337
- 6-methyl-3-oxo-octanoyl-ACP:NADP+ oxidoreductase (rxn05364): 6-methyl-3-hydroxy-octanoyl-ACP + NADP(+) <=> 6-methyl-3-oxo-octanoyl-ACP + NADPH [cytoplasm]. Genes: peg.337
- 8-methyl-3-oxo-decanoyl-ACP:NADP+ oxidoreductase (rxn05368): 8-methyl-3-hydroxy-decanoyl-ACP + NADP(+) <=> 8-methyl-3-oxo-decanoyl-ACP + NADPH [cytoplasm]. Genes: peg.337
- 10-methyl-3-oxo-dodecanoyl-ACP:NADP+ oxidoreductase (rxn05372): NADP(+) + 10-methyl-3-hydroxy-dodecanoyl-ACP <=> NADPH + 10-methyl-3-oxo-dodecanoyl-ACP [cytoplasm]. Genes: peg.337
- 12-methyl-3-oxo-tetra-decanoyl-ACP:NADP+ oxidoreductase (rxn05376): NADP(+) + 12-methyl-3-hydroxy-tetra-decanoyl-ACP <=> NADPH + 12-methyl-3-oxo-tetra-decanoyl-ACP [cytoplasm]. Genes: peg.337
- 14-methyl-3-oxo-hexa-decanoyl-ACP:NADP+ oxidoreductase (rxn05380): NADP(+) + 14-methyl-3-hydroxy-hexa-decanoyl-ACP <=> NADPH + 14-methyl-3-oxo-hexa-decanoyl-ACP [cytoplasm]. Genes: peg.337
- 5-methyl-3-oxo-hexanoyl-ACP:NADP+ oxidoreductase (rxn05385): 5-methyl-3-hydroxy-hexanoyl-ACP + NADP(+) <=> 5-methyl-3-oxo-hexanoyl-ACP + NADPH [cytoplasm]. Genes: peg.337
- 7-methyl-3-oxo-octanoyl-ACP:NADP+ oxidoreductase (rxn05389): 7-methyl-3-hydroxy-octanoyl-ACP + NADP(+) <=> 7-methyl-3-oxo-octanoyl-ACP + NADPH [cytoplasm]. Genes: peg.337
- 9-methyl-3-oxo-decanoyl-ACP:NADP+ oxidoreductase (rxn05393): 9-methyl-3-hydroxy-decanoyl-ACP + NADP(+) <=> 9-methyl-3-oxo-decanoyl-ACP + NADPH [cytoplasm]. Genes: peg.337
- 11-methyl-3-oxo-dodecanoyl-ACP:NADP+ oxidoreductase (rxn05397): NADP(+) + 11-methyl-3-hydroxy-dodecanoyl-ACP <=> NADPH + 11-methyl-3-oxo-dodecanoyl-ACP [cytoplasm]. Genes: peg.337
- 13-methyl-3-oxo-tetra-decanoyl-ACP:NADP+ oxidoreductase (rxn05401): NADP(+) + 13-methyl-3-hydroxy-tetra-decanoyl-ACP <=> NADPH + 13-methyl-3-oxo-tetra-decanoyl-ACP [cytoplasm]. Genes: peg.337
- 15-methyl-3-oxo-hexa-decanoyl-ACP:NADP+ oxidoreductase (rxn05405): NADP(+) + 15-methyl-3-hydroxy-hexa-decanoyl-ACP <=> NADPH + 15-methyl-3-oxo-hexa-decanoyl-ACP [cytoplasm]. Genes: peg.337
- 4-methyl-3-oxo-pentanoyl-ACP:NADP+ oxidoreductase (rxn05410): 4-methyl-3-hydroxy-pentanoyl-ACP + NADP(+) <=> 4-methyl-3-oxo-pentanoyl-ACP + NADPH [cytoplasm]. Genes: peg.337
- 6-methyl-3-oxo-heptanoyl-ACP:NADP+ oxidoreductase (rxn05414): 6-methyl-3-hydroxy-heptanoyl-ACP + NADP(+) <=> 6-methyl-3-oxo-heptanoyl-ACP + NADPH [cytoplasm]. Genes: peg.337
- 8-methyl-3-oxo-nonanoyl-ACP:NADP+ oxidoreductase (rxn05418): 8-methyl-3-hydroxy-nonanoyl-ACP + NADP(+) <=> 8-methyl-3-oxo-nonanoyl-ACP + NADPH [cytoplasm]. Genes: peg.337
- 10-methyl-3-oxo-undecanoyl-ACP:NADP+ oxidoreductase (rxn05422): NADP(+) + 10-methyl-3-hydroxy-undecanoyl-ACP <=> NADPH + 10-methyl-3-oxo-undecanoyl-ACP [cytoplasm]. Genes: peg.337
- 12-methyl-3-oxo-tridecanoyl-ACP:NADP+ oxidoreductase (rxn05426): NADP(+) + 12-methyl-3-hydroxy-tridecanoyl-ACP <=> NADPH + 12-methyl-3-oxo-tridecanoyl-ACP [cytoplasm]. Genes: peg.337
- 14-methyl-3-oxo-pentadecanoyl-ACP:NADP+ oxidoreductase (rxn05430): NADP(+) + 14-methyl-3-hydroxy-pentadecanoyl-ACP <=> NADPH + 14-methyl-3-oxo-pentadecanoyl-ACP [cytoplasm]. Genes: peg.337
- 3-Hydroxyoctodecanoyl-ACP:NADP+ oxidoreductase (rxn05461): 3-Hydroxyoctodecanoyl-ACP + NADP(+) <=> 3-Oxooctodecanoyl-ACP + NADPH [cytoplasm]. Genes: peg.337
- dTDP-6-deoxy-L-mannose:NADP+ 4-oxidoreductase (rxn02003): dTDP-4-dehydro-beta-L-rhamnose + NADPH + H(+) <=> dTDP-beta-L-rhamnose + NADP(+) [cytoplasm]
- L-histidinal:NAD+ oxidoreductase (rxn00863): L-histidine + NADH + 2 H(+) <=> NAD(+) + L-histidinal + H2O [cytoplasm]. Genes: peg.101
- L-Histidinol:NAD+ oxidoreductase (rxn02159): L-histidinol + NAD(+) <=> NADH + H(+) + L-histidinal [cytoplasm]. Genes: peg.101
- 1-Deoxy-D-xylulose-5-phosphate isomeroreductase (rxn03958): NADP(+) + 2-C-methyl-D-erythritol 4-phosphate <=> NADPH + H(+) + 1-deoxy-D-xylulose 5-phosphate [cytoplasm]. Genes: peg.232
- 2,3-Dihydroxy-3-methylbutanoate:NADP+ oxidoreductase (isomerizing) (rxn02186): (2S)-2-acetolactate + NADPH + H(+) <=> NADP(+) + (2R)-2,3-dihydroxy-3-methylbutanoate [cytoplasm]. Genes: peg.566
- (R)-2,3-Dihydroxy-3-methylpentanoate:NADP+ oxidoreductase (isomerizing) (rxn03435): (R)-3-hydroxy-3-methyl-2-oxopentanoate + NADPH + H(+) <=> (2R,3R)-2,3-dihydroxy-3-methylpentanoate + NADP(+) [cytoplasm]. Genes: peg.566
- 2-Acetolactate methylmutase (rxn02187): (2S)-2-acetolactate <=> 3-hydroxy-3-methyl-2-oxobutanoate [cytoplasm]. Genes: peg.566
- beta-D-Glucose-6-phosphate:NADP+ 1-oxoreductase (rxn01975): 6-phospho-D-glucono-1,5-lactone + NADPH + H(+) <=> beta-D-glucose 6-phosphate + NADP(+) [cytoplasm]. Genes: peg.310
- (S)-2-Aceto-2-hydroxybutanoate:NADP+ oxidoreductase (isomerizing) (rxn03436): (R)-3-hydroxy-3-methyl-2-oxopentanoate <=> (S)-2-ethyl-2-hydroxy-3-oxobutanoate [cytoplasm]. Genes: peg.566
- D-Mannitol-1-phosphate:NAD+ 5-oxidoreductase (rxn00546): beta-D-fructose 6-phosphate + NADH + H(+) <=> D-mannitol 1-phosphate + NAD(+) [cytoplasm]. Genes: peg.543
- D-glucose-6-phosphate:NADP+ 1-oxidoreductase (rxn00604): 6-phospho-D-glucono-1,5-lactone + NADPH + H(+) <=> D-glucose 6-phosphate + NADP(+) [cytoplasm]. Genes: peg.310
- 5-amino-6-(5-phosphoribitylamino)uracil:NADP+ 1'-oxidoreductase (rxn02474): 5-Amino-6--5-phosphoribitylaminouracil + NADP(+) <=> 5-Amino-6--5-phosphoribosylaminouracil + NADPH + H(+) [cytoplasm]. Genes: peg.441
- R03758 (rxn02666): (2S)-2-amino-3-oxobutanoate + H(+) => aminoacetone + CO2 [cytoplasm]
- (R)-Pantoate:NADP+ 2-oxidoreductase (rxn01790): NADP(+) + (R)-pantoate <=> NADPH + H(+) + 2-dehydropantoate [cytoplasm]. Genes: peg.566

Group: Oxidoreductases: acting on the CH-OH group of donors (EC 1.1)
